Tetrahydrofolate interconversion in Maribacter caenipelagi

Class: One-carbon metabolism. Proteins placed by automatic annotation (unreviewed entries).

Member: glycine hydroxymethyltransferase (EC 2.1.2.1). Genes: glyA (DFQ03_1899, A0A4V3E252)
  (6R)-5,10-methylene-5,6,7,8-tetrahydrofolate + glycine + H2O = (6S)-5,6,7,8-tetrahydrofolate + L-serine [RHEA:15481]
Member: methylenetetrahydrofolate reductase (NADH) (EC 1.5.1.54); methylenetetrahydrofolate reductase [NAD(P)H] (EC 1.5.1.20). Genes: DFQ03_3774 (A0A4R7CW69)
  (6S)-5-methyl-5,6,7,8-tetrahydrofolate + NAD(+) = (6R)-5,10-methylene-5,6,7,8-tetrahydrofolate + NADH + H(+) [RHEA:19821]
Member: methylenetetrahydrofolate dehydrogenase (NADP(+)) (EC 1.5.1.5); methenyltetrahydrofolate cyclohydrolase (EC 3.5.4.9). Genes: folD (DFQ03_1087, A0A4R7DBV4)
  (6R)-5,10-methylene-5,6,7,8-tetrahydrofolate + NADP(+) = (6R)-5,10-methenyltetrahydrofolate + NADPH [RHEA:22812]
  (6R)-5,10-methenyltetrahydrofolate + H2O = (6R)-10-formyltetrahydrofolate + H(+) [RHEA:23700]
